Solute transport > primary active transport > P-type ATPase superfamily > P4 family > phospholipid flippase complex > P4-type ATPase component ALA
Zoysia japonica ssp. nagirizaki, MapMan bin assignment (PLAZA 5.0)

Identifier: 24.1.2.4.1.1
Parent bin: Solute transport > primary active transport > P-type ATPase superfamily > P4 family > phospholipid flippase complex

Genes assigned to this bin (14):
- Zjn_sc00085.1.g00320.1.am.mkhc
- Zjn_sc00016.1.g06770.1.am.mkhc
- Zjn_sc00002.1.g02930.1.sm.mkhc
- Zjn_sc00115.1.g00030.1.am.mkhc
- Zjn_sc00008.1.g07010.1.sm.mkhc
- Zjn_sc00002.1.g02350.1.sm.mkhc
- Zjn_sc00100.1.g00730.1.sm.mkhc
- Zjn_sc00026.1.g02310.1.sm.mkhc
- Zjn_sc00033.1.g01890.1.sm.mkhc
- Zjn_sc00003.1.g01230.1.am.mkhc
- Zjn_sc00147.1.g00840.1.sm.mkhc
- Zjn_sc00123.1.g00070.1.sm.mkhc
- Zjn_sc00002.1.g02900.1.sm.mk
- Zjn_sc00069.1.g03160.1.am.mkhc
